One subsystem of KBase model GCF_000013705.1, a genome-scale metabolic model of Methylobacillus flagellatus KT: 15 reactions and 12 genes.
The model file names no subsystems; reactions are grouped by the subsystem or pathway that their identifiers have in BiGG, VMH, KEGG or MetaCyc, so a group may be only a fragment of its pathway.

- NADH + H+ + Dihydrobiopterin ⇌ NAD + Tetrahydrobiopterin in the cytosol. 5,6,7,8-tetrahydrobiopterin:NAD+ oxidoreductase (EC 1.5.1.34, 1.6.99.7), encoded by MFLA_RS05815.
- NADPH + H+ + Dihydrobiopterin ⇌ NADP + Tetrahydrobiopterin in the cytosol. 5,6,7,8-tetrahydrobiopterin:NADP+ oxidoreductase (EC 1.5.1.34), encoded by MFLA_RS05815.
- L-Glutamine + Chorismate ⇌ L-Glutamate + ADC in the cytosol. chorismate:L-glutamine aminotransferase (EC 2.6.1.85), encoded by MFLA_RS12595 or MFLA_RS12595 or MFLA_RS08445.
- ATP + L-Glutamate + Dihydropteroate → ADP + Phosphate + H+ + Dihydrofolate in the cytosol. 7,8-dihydropteroate:L-glutamate ligase (ADP-forming) (EC 6.3.2.12, 6.3.2.17), encoded by MFLA_RS08680.
- ATP + L-Glutamate + Tetrahydrofolate → ADP + Phosphate + H+ + THF-L-glutamate in the cytosol. Tetrahydrofolate:L-glutamate gamma-ligase (ADP-forming) (EC 6.3.2.17), encoded by MFLA_RS08680.
- ADC → Pyruvate + H+ + ABEE in the cytosol. 4-amino-4-deoxychorismate pyruvate-lyase (EC 4.1.3.38), encoded by MFLA_RS07700.
- ABEE + 2-Amino-4-hydroxy-6-hydroxymethyl-7-8-dihydropteridinediphosphate → PPi + H+ + Dihydropteroate in the cytosol. 2-amino-4-hydroxy-6-hydroxymethyl-7,8-dihydropteridine-diphosphate:4-aminobenzoate 2-amino-4-hydroxydihydropteridine-6-methenyltransferase (EC 2.5.1.15), encoded by MFLA_RS04010.
- ABEE + 6-hydroxymethyl dihydropterin ⇌ H2O + Dihydropteroate in the cytosol. 2-amino-4-hydroxy-6-hydroxymethyl-7,8-dihydropteridine:4-aminobenzoate 2-amino-4-hydroxydihydropteridine-6-methenyltransferase (EC 2.5.1.15), encoded by MFLA_RS04010.
- H2O + GTP → Formamidopyrimidine nucleoside triphosphate in the cytosol. GTP 8,9-hydrolase (EC 3.5.4.16), encoded by MFLA_RS10920.
- H2O + Formamidopyrimidine nucleoside triphosphate ⇌ Formate + H+ + 2,5-Diaminopyrimidine nucleoside triphosphate in the cytosol. formamidopyrimidine nucleoside triphosphate amidohydrolase (EC 3.5.4.16), encoded by MFLA_RS10920.
- 2,5-Diaminopyrimidine nucleoside triphosphate ⇌ 2,5-Diamino-6-(5'-triphosphoryl-3',4'-trihydroxy-2'-oxopentyl)- amino-4-oxopyrimidine in the cytosol. 2,5-Diaminopyrimidine nucleoside triphosphate mutase (EC 3.5.4.16), encoded by MFLA_RS10920.
- 2,5-Diamino-6-(5'-triphosphoryl-3',4'-trihydroxy-2'-oxopentyl)- amino-4-oxopyrimidine → H2O + 7,8-Dihydroneopterin 3'-triphosphate in the cytosol. 2-Amino-4-hydroxy-6-(erythro-1,2,3-trihydroxypropyl) dihydropteridine triphosphate hydrolase (EC 3.5.4.16), encoded by MFLA_RS10920.
- 3 H2O + 7,8-Dihydroneopterin 3'-triphosphate → 3 Phosphate + 3 H+ + Dihydroneopterin in the cytosol. 2-Amino-4-hydroxy-6-(erythro-1,2,3-trihydroxypropyl) dihydropteridine triphosphate phosphohydrolase (alkaline optimum) (EC 3.1.3.1), encoded by MFLA_RS12390 and MFLA_RS02315 and MFLA_RS06170.
- Dihydroneopterin ⇌ Glycolaldehyde + 6-hydroxymethyl dihydropterin in the cytosol. 2-amino-4-hydroxy-6-(D-erythro-1,2,3-trihydroxypropyl)-7,8-dihydropteridine glycolaldehyde-lyase (EC 4.1.2.25), encoded by MFLA_RS11895.
- ATP + 6-hydroxymethyl dihydropterin ⇌ AMP + H+ + 2-Amino-4-hydroxy-6-hydroxymethyl-7-8-dihydropteridinediphosphate in the cytosol. ATP:2-amino-4-hydroxy-6-hydroxymethyl-7,8-dihydropteridine 6'-pyrophosphotransferase (EC 2.7.6.3), encoded by MFLA_RS03070.

Subsystem: Folate biosynthesis